# D-Amino acid metabolism - Chryseobacterium taihuense
KEGG pathway ctai00470
Organism: Chryseobacterium taihuense (Prokaryotes > Bacteria > Bacteroidota > Chryseobacterium)
Genes are placed on KEGG's reference pathway by orthology. The organism may not use every step.
Only part of this genome's gene assignments is listed here.
Class: Metabolism > Metabolism of other amino acids

Reactions
  L-Alanine <=> D-Alanine (R00401, EC 5.1.1.1). Catalysed by Alr-MurF fusion protein: alr (NCTC12078_02202).
  D-Alanine => D-Alanyl-D-alanine. ATP + 2 D-Alanine <=> ADP + Orthophosphate + D-Alanyl-D-alanine (R01150, EC 6.3.2.4). Catalysed by D-alanine-D-alanine ligase: ddl (NCTC12078_01520).
  D-Glutamate => UDP-N-acetylmuramoyl-L-alanyl-D-glutamate. ATP + UDP-N-acetylmuramoyl-L-alanine + D-Glutamate <=> ADP + Orthophosphate + UDP-N-acetylmuramoyl-L-alanyl-D-glutamate (R02783, EC 6.3.2.9). Catalysed by UDP-N-acetylmuramoylalanine--D-glutamate ligase: murD (NCTC12078_02051).
  L-Glutamate <=> D-Glutamate (R00260, EC 5.1.1.3). Catalysed by glutamate racemase: racE (NCTC12078_01512).
  L-Ornithine <=> D-Ornithine (R00672, EC 5.1.1.12). Catalysed by ornithine racemase: NCTC12078_01023.
  LL-2,6-Diaminoheptanedioate <=> meso-2,6-Diaminoheptanedioate (R02735, EC 5.1.1.7). Catalysed by diaminopimelate epimerase: dapF (NCTC12078_00418).
  meso-2,6-Diaminoheptanedioate => L-Lysine. meso-2,6-Diaminoheptanedioate <=> L-Lysine + CO2 (R00451, EC 4.1.1.20). Catalysed by diaminopimelate decarboxylase: lysA (NCTC12078_02071).
